L-leucine biosynthesis in Mixta gaviniae

Class: Amino-acid biosynthesis. Proteins placed by automatic annotation (unreviewed entries).

Sub-pathway: L-leucine from 3-methyl-2-oxobutanoate
Step 1 of 4: 2-isopropylmalate synthase (EC 2.3.3.13). Genes: leuA (C2E15_04255, A0A2L0ID06)
  3-methyl-2-oxobutanoate + acetyl-CoA + H2O = (2S)-2-isopropylmalate + CoA + H(+) [RHEA:21524]
Step 2 of 4: 3-isopropylmalate dehydratase (EC 4.2.1.33). Genes: leuC (C2E15_04245, A0A1X1DIP2), leuD (C2E15_04240, A0A1X1DIP7)
  (2R,3S)-3-isopropylmalate = (2S)-2-isopropylmalate [RHEA:32287]
Step 3 of 4: 3-isopropylmalate dehydrogenase (EC 1.1.1.85). Genes: leuB (C2E15_04250, A0A2L0ICN9)
  (2R,3S)-3-isopropylmalate + NAD(+) = 4-methyl-2-oxopentanoate + CO2 + NADH [RHEA:32271]
Step 4 of 4: branched-chain-amino-acid transaminase (EC 2.6.1.42). Genes: ilvE (C2E15_20425, A0A1X1E4X0)
  L-leucine + 2-oxoglutarate = 4-methyl-2-oxopentanoate + L-glutamate [RHEA:18321]
  L-valine + 2-oxoglutarate = 3-methyl-2-oxobutanoate + L-glutamate [RHEA:24813]
  L-isoleucine + 2-oxoglutarate = (S)-3-methyl-2-oxopentanoate + L-glutamate [RHEA:24801]
Step 4 of 4: branched-chain-amino-acid transaminase (EC 2.6.1.42). Genes: ilvE (C2E15_12620, A0A2L0IGY5)
  L-valine + 2-oxoglutarate = 3-methyl-2-oxobutanoate + L-glutamate [RHEA:24813]
  L-leucine + 2-oxoglutarate = 4-methyl-2-oxopentanoate + L-glutamate [RHEA:18321]
  L-isoleucine + 2-oxoglutarate = (S)-3-methyl-2-oxopentanoate + L-glutamate [RHEA:24801]
